Organism: Neisseria bacilliformis ATCC BAA-1200. Proteins placed by automatic annotation (unreviewed entries).

Member: 6-carboxytetrahydropterin synthase (EC 4.1.2.50). Genes: ptpS (HMPREF9123_1597, F2BCW7)
  7,8-dihydroneopterin 3'-triphosphate + H2O = 6-carboxy-5,6,7,8-tetrahydropterin + triphosphate + acetaldehyde + 2 H(+) [RHEA:27966]
Member: 7-carboxy-7-deazaguanine synthase (EC 4.3.99.3). Genes: queE (HMPREF9123_1599, F2BCW9)
  6-carboxy-5,6,7,8-tetrahydropterin + H(+) = 7-carboxy-7-carbaguanine + NH4(+) [RHEA:27974]
Member: 7-cyano-7-deazaguanine synthase (EC 6.3.4.20). Genes: exsB (HMPREF9123_1588, F2BCV8)
  7-carboxy-7-carbaguanine + NH4(+) + 2 ATP = 7-cyano-7-carbaguanine + 2 AMP + 2 diphosphate + 2 H(+) [RHEA:27982]

Pathway: 7-cyano-7-deazaguanine biosynthesis (purine metabolism) in Neisseria bacilliformis ATCC BAA-1200.
